MapMan bin: Cell cycle organisation > mitosis and meiosis > meiotic recombination > meiotic initiation > meiotic synchrony regulator (FST)
Species: Brassica napus
Database: MapMan bin assignment (PLAZA 5.0)
Identifier: 13.3.5.1.1
Parent bin: Cell cycle organisation > mitosis and meiosis > meiotic recombination > meiotic initiation

Genes assigned to this bin (4):
A09p14450, A09p14500, C09p17410, C09p17490
